S-adenosylmethioninamine biosynthesis in Nakaseomyces glabratus CBS 138

Class: Amine and polyamine biosynthesis. Proteins placed by automatic annotation (unreviewed entries).

Other members. Genes: SPE2 (CAGL0H02607g, Q6FS85)
